CDP-diacylglycerol biosynthesis I

Organism: Solanum melongena
Source: EggplantCyc enzyme list, placed on PMN pathways by enzyme name (computationally predicted pathway/genome database)

Reaction steps:
1. glycerone phosphate + NAD(P)H + H+ => sn-glycerol 3-phosphate + NAD(P)+ (EC 1.1.1.94; GLYC3PDEHYDROGBIOSYN-RXN)
   no enzyme is linked to this step in the database
2. an acyl-CoA + sn-glycerol 3-phosphate => a 2-lysophosphatidate + coenzyme A (EC 2.3.1.15; RXN-1381)
   enzyme: acyl-CoA:sn-glycerol-3-phosphate 1-O-acyltransferase, encoded by SME2.5_02132.1_G00003.1, SME2.5_02132.1_G00004.1, SME2.5_02959.1_G00003.1, SME2.5_03019.1_G00003.1, SME2.5_00230.1_G00007.1, SME2.5_00367.1_G00003.1, SME2.5_04665.1_G00002.1, SME2.5_00723.1_G00006.1, SME2.5_00867.1_G00001.1, SME2.5_07605.1_G00001.1, SME2.5_07605.1_G00003.1
3. an acyl-CoA + a 2-lysophosphatidate => a phosphatidate + coenzyme A (EC 2.3.1.51; RXN-1623)
   enzyme: acyl-CoA:1-acyl-sn-glycerol-3-phosphate 2-O-acyltransferase, encoded by SME2.5_12559.1_G00001.1, SME2.5_13065.1_G00002.1, SME2.5_14104.1_G00001.1, SME2.5_03559.1_G00003.1, SME2.5_04408.1_G00001.1, SME2.5_00394.1_G00010.1, SME2.5_00622.1_G00002.1, SME2.5_00622.1_G00003.1, SME2.5_06600.1_G00002.1, SME2.5_10904.1_G00002.1
4. CTP + a phosphatidate + H+ => a CDP-diacylglycerol + diphosphate (EC 2.7.7.41; CDPDIGLYSYN-RXN)
   enzyme: CTP:phosphatidate cytidyltransferase, encoded by SME2.5_01973.1_G00002.1, SME2.5_02364.1_G00008.1, SME2.5_01027.1_G00012.1, SME2.5_01135.1_G00002.1

Genes (25): SME2.5_02132.1_G00003.1, SME2.5_02132.1_G00004.1, SME2.5_02959.1_G00003.1, SME2.5_03019.1_G00003.1, SME2.5_00230.1_G00007.1, SME2.5_00367.1_G00003.1, SME2.5_04665.1_G00002.1, SME2.5_00723.1_G00006.1, SME2.5_00867.1_G00001.1, SME2.5_07605.1_G00001.1, SME2.5_07605.1_G00003.1, SME2.5_12559.1_G00001.1, SME2.5_13065.1_G00002.1, SME2.5_14104.1_G00001.1, SME2.5_03559.1_G00003.1, SME2.5_04408.1_G00001.1, SME2.5_00394.1_G00010.1, SME2.5_00622.1_G00002.1, SME2.5_00622.1_G00003.1, SME2.5_06600.1_G00002.1, SME2.5_10904.1_G00002.1, SME2.5_01973.1_G00002.1, SME2.5_02364.1_G00008.1, SME2.5_01027.1_G00012.1, SME2.5_01135.1_G00002.1

Identifier: PWY-5667
Synonyms: CDP-diacylglycerol biosynthesis
Pathway class: CDP-diacylglycerol Biosynthesis
Part of: phosphatidylglycerol biosynthesis II (non-plastidic)
Linked pathways: glycerone phosphate -> glycolysis I (from glucose 6-phosphate); a CDP-diacylglycerol -> cardiolipin biosynthesis I -> phosphatidylserine and phosphatidylethanolamine biosynthesis I
Evidence in the reference record: experimental

Summary (from the reference record of this pathway):
Phospholipids are important membrane components. Most of the phospholipids belong to the category of phosphoglycerides. The simplest phosphoglycerides, which are known as phosphatidates, are composed of a glycerol molecule attached to two fatty acids and one phosphate group. The carboxyl group of each fatty acid is esterified to the hydroxyl groups on carbon-1 and carbon-2 of the glycerol molecule, while the phosphate group is attached to carbon-3 by an ester link. Phosphatidates are precursors for many phosphoglycerides found in animals, plants and yeast, including a phosphatidylinositol, a phosphatidylserine, a phosphatidylethanolamine, and a cardiolipin. As part of the synthesis of these phosphoglycerides, either the phosphatidate or the modifying compound need to be activated by CTP. In some cases, the modifying compound is activated, as in the case of choline and ethanolamine, which form CDP-choline and CDP-ethanolamine, respectively. However, in the case of other compounds, such as L-serine and myo-inositol, the phosphatidate is activated first, forming a CDP-diacylglycerol, which then reacts with the modifying compound to form the phosphoglyceride. In plants, this pathway is found in the cytosol. A variant pathway, CDP-diacylglycerol biosynthesis II operates in the plastid and provides the primary source of phosphatidyl glycerol in the plastids. More information can be found in superpathway of phospholipid biosynthesis II (plants).
